A KEGG organism pathway
Organism: Deinococcus sonorensis (Prokaryotes > Bacteria > Deinococcota > Deinococcus)
Derived from the reference map by orthology, which does not show that the pathway is active here.
Only part of this genome's gene assignments is listed here.

## Reaction sequence 1 (genes listed for only part of it)
Step 1: D-Glucose 1-phosphate => ADP-glucose. ATP + D-Glucose 1-phosphate <=> Diphosphate + ADP-glucose (R00948, EC 2.7.7.27). Catalysed by glucose-1-phosphate adenylyltransferase: glgC (ABOD76_19085).
Step 2: ADP-glucose => Amylose. Reaction R02421.
Step 3: Amylose <=> Starch (R02110, EC 2.4.1.18). Catalysed by 1,4-alpha-glucan branching enzyme: glgB (ABOD76_16965).
Step 4: Starch => Maltodextrin. Starch + n H2O <=> (n+1) Maltodextrin (R11261, EC 3.2.1.68). Catalysed by isoamylase: glgX (ABOD76_16260).
Step 5: Maltodextrin <=> 1-alpha-D-[(1->4)-alpha-D-Glucosyl](n-1)-alpha-D-glucopyranoside (R01824, EC 5.4.99.15). Catalysed by (1->4)-alpha-D-glucan 1-alpha-D-glucosylmutase: treY (ABOD76_15455).
Step 6: 1-alpha-D-[(1->4)-alpha-D-Glucosyl](n-1)-alpha-D-glucopyranoside => alpha,alpha-Trehalose. 1-alpha-D-[(1->4)-alpha-D-Glucosyl](n-1)-alpha-D-glucopyranoside + H2O <=> alpha,alpha-Trehalose + Maltodextrin (R11256, EC 3.2.1.141). Catalysed by maltooligosyltrehalose trehalohydrolase: treZ (ABOD76_10550), treZ (ABOD76_15460).

## Reaction sequence 2
Step 1: Starch => D-Glucose 1-phosphate. Starch + Orthophosphate <=> Amylose + D-Glucose 1-phosphate (R02111, EC 2.4.1.1). Catalysed by glycogen phosphorylase: glgP (ABOD76_16560); 4-alpha-glucanotransferase: malQ (ABOD76_16450); pullulanase: pulA (ABOD76_11340), pulA (ABOD76_21755).
Step 2: D-Glucose 1-phosphate <=> D-Glucose 6-phosphate (R08639, EC 5.4.2.2). Catalysed by phosphoglucomutase: pgm (ABOD76_05840).

## Further reactions
D-Glucose => D-Glucose 6-phosphate. ATP + D-Glucose <=> ADP + D-Glucose 6-phosphate (R00299, EC 2.7.1.2). Catalysed by glucokinase: ABOD76_10740, ABOD76_21130.
D-Glucose 6-phosphate <=> D-Fructose 6-phosphate (R00771, EC 5.3.1.9). Catalysed by glucose-6-phosphate isomerase: pgi (ABOD76_18245).
Cellobiose => D-Glucose. Cellobiose + H2O <=> 2 D-Glucose (R00306, EC 3.2.1.21). Catalysed by beta-glucosidase: ABOD76_20745.
Cellodextrin => Cellobiose + D-Glucose. Cellodextrin + (n-2) H2O <=> (n-2) D-Glucose + Cellobiose (R02887, EC 3.2.1.21). Catalysed by beta-glucosidase: ABOD76_20745.
Maltose => D-Glucose + Amylose. Amylose + n D-Glucose <=> n Maltose (R05196, EC 2.4.1.25). Catalysed by 4-alpha-glucanotransferase: malQ.
D-Fructose => D-Fructose 6-phosphate. ATP + D-Fructose <=> ADP + D-Fructose 6-phosphate (R00760, EC 2.7.1.4). Catalysed by fructokinase: ABOD76_21045.
beta-D-Glucoside => D-Glucose. beta-D-Glucoside + H2O <=> D-Glucose + ROH (R03527, EC 3.2.1.21). Catalysed by beta-glucosidase: ABOD76_20745.

Name of this pathway: Starch and sucrose metabolism - Deinococcus sonorensis
KEGG pathway dsc00500
Class: Metabolism > Carbohydrate metabolism

## Modules complete in this genome
Trehalose biosynthesis, D-glucose-1P => trehalose (M00565)
Glycogen degradation, glycogen => glucose-6P (M00855)
Glycogen biosynthesis, glucose-1P => glycogen/starch (M00854)
